A KEGG organism pathway
Organism: Luteococcus struthionis OSA5
The steps and any description are KEGG's general ones. This genome's genes are matched to them by orthology.
Only part of this genome's gene assignments is listed here.

Reactions:
* L-Asparaginyl-tRNA(Asn) => L-Aspartyl-tRNA(Asn). L-Asparaginyl-tRNA(Asn) + L-Glutamate + Orthophosphate + ADP <=> L-Aspartyl-tRNA(Asn) + L-Glutamine + ATP + H2O (R04212, EC 6.3.5.6). Catalysed by aspartyl-tRNA(Asn)/glutamyl-tRNA(Gln) amidotransferase subunit B: gatB (ACOAMO_13725).
* Glutaminyl-tRNA => L-Glutamyl-tRNA(Gln). Glutaminyl-tRNA + L-Glutamate + Orthophosphate + ADP <=> L-Glutamyl-tRNA(Gln) + L-Glutamine + ATP + H2O (R03905, EC 6.3.5.7). Catalysed by aspartyl-tRNA(Asn)/glutamyl-tRNA(Gln) amidotransferase subunit B: gatB.

Name of this pathway: Aminoacyl-tRNA biosynthesis - Luteococcus struthionis OSA5
KEGG pathway lstr00970
Class: Genetic Information Processing > Translation
